DTTP biosynthesis in Extibacter muris

Class: Pyrimidine metabolism. Proteins placed by automatic annotation (unreviewed entries).

Member: thymidylate synthase (EC 2.1.1.45). Genes: thyA (E1963_01540, A0A4R4FLJ2)
  dUMP + (6R)-5,10-methylene-5,6,7,8-tetrahydrofolate = 7,8-dihydrofolate + dTMP [RHEA:12104]
